Nitrate assimilation

Organism: Juglans regia
Source: Plant Reactome R-JRE-1119291; GO: nitrate assimilation (GO:0042128)

Inferred computationally, by protein orthology, from the curated rice pathway; names of forms and residue numbers follow that pathway's proteins.

Parent pathway: Inorganic nutrients metabolism

Steps (the source gives no order):

Reaction 1: Formation of L-Gln from L-Glu in cytosol
NH3 + ATP + L-Glu => ADP + L-Gln + Pi
Location: cytosol
Enzyme or catalyst: Homologues of glutamate-ammonia ligase, glutamine synthetase activity (EC 6.3.1.2)
Where:
  L-Glu = L-glutamate(1-)
  L-Gln = L-glutamine zwitterion
  Homologues of glutamate-ammonia ligase = any of LOC109021470, LOC108988099
Leads on, in another pathway, to: glutamate synthesis (NADH dependent) plastidic (in Glutamate biosynthesis IV)

Reaction 2: nitrate reductase (NADH)
H+ + NADH + NO3- => H2O + NAD+ + Nitrite
Location: cytosol
Enzyme or catalyst: LOC109006417, nitrate reductase (NADH) activity (EC 1.7.1.1)
Where:
  NO3- = nitrate

Members (3): LOC108988099, LOC109006417, LOC109021470